Pathway: Chlorocyclohexane and chlorobenzene degradation - Paracoccus alcaliphilus
KEGG pathway palp00361
Organism: Paracoccus alcaliphilus (Prokaryotes > Bacteria > Alphaproteobacteria > Paracoccus)
The steps and any description are KEGG's general ones. This genome's genes are matched to them by orthology.
Class: Metabolism > Xenobiotics biodegradation and metabolism

Reactions:
- 2,5-Dichloro-carboxymethylenebut-2-en-4-olide => 2,5-Dichloro-4-oxohex-2-enedioate. 2,5-Dichloro-carboxymethylenebut-2-en-4-olide + H2O <=> 2,5-Dichloro-4-oxohex-2-enedioate (R06835, EC 3.1.1.45). Catalysed by carboxymethylenebutenolidase: JHW40_20615.
- cis-2-Chloro-4-carboxymethylenebut-2-en-1,4-olide => 2-Chloromaleylacetate. cis-2-Chloro-4-carboxymethylenebut-2-en-1,4-olide + H2O <=> 2-Chloromaleylacetate (R05511, EC 3.1.1.45). Catalysed by carboxymethylenebutenolidase: JHW40_20615.
- trans-4-Carboxymethylenebut-2-en-4-olide => 2-Maleylacetate. trans-4-Carboxymethylenebut-2-en-4-olide + H2O <=> 2-Maleylacetate (R06838, EC 3.1.1.45). Catalysed by carboxymethylenebutenolidase: JHW40_20615.
- 4-Chlorocatechol => 3-Chloro-cis,cis-muconate. 4-Chlorocatechol + Oxygen <=> 3-Chloro-cis,cis-muconate (R04258, EC 1.13.11.1). Catalysed by catechol 1,2-dioxygenase: catA (JHW40_08080).
- cis-4-Carboxymethylenebut-2-en-4-olide => 2-Maleylacetate. cis-4-Carboxymethylenebut-2-en-4-olide + H2O <=> 2-Maleylacetate (R03893, EC 3.1.1.45). Catalysed by carboxymethylenebutenolidase: JHW40_20615.
- 3-Chloro-cis,cis-muconate => Protoanemonin. 3-Chloro-cis,cis-muconate <=> Protoanemonin + Hydrochloric acid + CO2 (R05390, EC 5.5.1.1). Catalysed by muconate cycloisomerase: JHW40_08070.
- Protoanemonin => cis-Acetylacrylate. Protoanemonin + H2O <=> cis-Acetylacrylate (R05510, EC 3.1.1.45). Catalysed by carboxymethylenebutenolidase: JHW40_20615.
- 4-Chlorocatechol => 5-Chloro-2-hydroxymuconic semialdehyde. 4-Chlorocatechol + Oxygen <=> 5-Chloro-2-hydroxymuconic semialdehyde (R05406, EC 1.13.11.2). Catalysed by catechol 2,3-dioxygenase: JHW40_04875.
- Tetrachlorocatechol => Tetrachloro-cis,cis-muconate. Tetrachlorocatechol + Oxygen <=> Tetrachloro-cis,cis-muconate (R09134, EC 1.13.11.1). Catalysed by catechol 1,2-dioxygenase: catA.
- 2,3,5-Trichlorodienelactone => 2,3,5-Trichloromaleylacetate. 2,3,5-Trichlorodienelactone + H2O <=> 2,3,5-Trichloromaleylacetate (R09136, EC 3.1.1.45). Catalysed by carboxymethylenebutenolidase: JHW40_20615.
